Valine, leucine and isoleucine degradation in Maribacter antarcticus DSM 21422
Subsystem of EMBL GEMs Maribacter antarcticus DSM 21422, a genome-scale metabolic model of Maribacter antarcticus DSM 21422. It holds 5 reactions and 2 genes.
The model file names no subsystems; reactions are grouped by the subsystem or pathway that their identifiers have in BiGG, VMH, KEGG or MetaCyc, so a group may be only a fragment of its pathway.

- H2O + 2-Methylprop-2-enoyl-CoA -> (S)-3-Hydroxyisobutyryl-CoA in the cytosol. 3-hydroxyacyl-CoA dehydratase (3-hydroxyisobutyryl-CoA) (mitochondria) (EC 4.2.1.17), no gene assigned.
- H2O + Trans-2-Methylbut-2-enoyl-CoA <-> (S)-3-Hydroxy-2-methylbutyryl-CoA in the cytosol. 2 Methylprop 2 enoyl CoA  2 Methylbut 2 enoyl CoA (EC 4.2.1.17), no gene assigned.
- NAD+ + (S)-3-Hydroxy-2-methylbutyryl-CoA <-> H+ + NADH + 2-Methyl-3-acetoacetyl-CoA in the cytosol. 3 hydroxyacyl CoA dehydrogenase  2 Methylacetoacetyl CoA (EC 1.1.1.35), encoded by WP_027075695.1.
- CoA + 2-Methyl-3-acetoacetyl-CoA -> Acetyl-CoA + Propanoyl-CoA in the cytosol. 2-Methylacetyl-CoA thiolase (EC 2.3.1.9), encoded by WP_027075694.1.
- (S)-3-Methyl-2-oxopentanoate + CoA + NAD+ -> CO2 + NADH + 2-Methylbutanoyl-CoA in the cytosol. 2-oxoisovalerate dehydrogenase (acylating; 3-methyl-2-oxopentanoate) (EC 1.2.1.25), no gene assigned.